Lysine degradation - Quercus suber (cork oak)
KEGG pathway qsu00310
Organism: Quercus suber (cork oak) (Eukaryotes > Plants > Eudicots > Beech family)
Projected from a reference pathway through KEGG orthologs, so not all of it need apply to this organism.
Class: Metabolism > Amino acid metabolism

[Reactions]
* Crotonoyl-CoA => (S)-3-Hydroxybutanoyl-CoA. (S)-3-Hydroxybutanoyl-CoA <=> Crotonoyl-CoA + H2O (R03026, EC 4.2.1.17). Catalysed by enoyl-CoA hydratase: 112002213.
* Acetoacetyl-CoA => Acetyl-CoA. 2 Acetyl-CoA <=> CoA + Acetoacetyl-CoA (R00238, EC 2.3.1.9). Catalysed by acetyl-CoA C-acetyltransferase: 112015380, 111992289.
* L-Lysine => N6-(L-1,3-Dicarboxypropyl)-L-lysine. N6-(L-1,3-Dicarboxypropyl)-L-lysine + NADP+ + H2O <=> L-Lysine + 2-Oxoglutarate + NADPH + H+ (R00716, EC 1.5.1.8). Catalysed by alpha-aminoadipic semialdehyde synthase: 111987337.
* N6-(L-1,3-Dicarboxypropyl)-L-lysine <=> L-2-Aminoadipate 6-semialdehyde. N6-(L-1,3-Dicarboxypropyl)-L-lysine + NAD+ + H2O <=> L-Glutamate + L-2-Aminoadipate 6-semialdehyde + NADH + H+ (R02313, EC 1.5.1.9). Catalysed by alpha-aminoadipic semialdehyde synthase: 111987337.
* L-2-Aminoadipate 6-semialdehyde => L-2-Aminoadipate. L-2-Aminoadipate 6-semialdehyde + NAD+ + H2O <=> L-2-Aminoadipate + NADH + H+ (R03102, EC 1.2.1.31). Catalysed by aldehyde dehydrogenase family 7 member A1: 111996661.
* L-2-Aminoadipate 6-semialdehyde => L-2-Aminoadipate. L-2-Aminoadipate 6-semialdehyde + NADP+ + H2O <=> L-2-Aminoadipate + NADPH + H+ (R03103, EC 1.2.1.31). Catalysed by aldehyde dehydrogenase family 7 member A1: 111996661.
* [Dihydrolipoyllysine-residue succinyltransferase] S-glutaryldihydrolipoyllysine => Glutaryl-CoA. Glutaryl-CoA + Enzyme N6-(dihydrolipoyl)lysine <=> CoA + [Dihydrolipoyllysine-residue succinyltransferase] S-glutaryldihydrolipoyllysine (R02571, EC 2.3.1.61). Catalysed by 2-oxoglutarate dehydrogenase E2 component (dihydrolipoamide succinyltransferase): 112031674, 112039677, 111987391.
* Enzyme N6-(dihydrolipoyl)lysine => Enzyme N6-(lipoyl)lysine. Enzyme N6-(dihydrolipoyl)lysine + NAD+ <=> Enzyme N6-(lipoyl)lysine + NADH + H+ (R07618, EC 1.8.1.4). Catalysed by dihydrolipoyl dehydrogenase: 112007313, 112022356, 112024387.
* L-Pipecolate => (S)-2,3,4,5-Tetrahydropyridine-2-carboxylate. L-Pipecolate + Oxygen <=> (S)-2,3,4,5-Tetrahydropyridine-2-carboxylate + Hydrogen peroxide (R02204, EC 1.5.3.7). Catalysed by sarcosine oxidase / L-pipecolate oxidase: 112007577, 112007585.
* Protein lysine => Protein N6-methyl-L-lysine. Protein lysine + S-Adenosyl-L-methionine <=> Protein N6-methyl-L-lysine + S-Adenosyl-L-homocysteine (R03875, EC 2.1.1.354, 2.1.1.355, 2.1.1.356, 2.1.1.357, 2.1.1.368, 2.1.1.369, 2.1.1.60). Catalysed by [histone H3]-lysine9 N-trimethyltransferase EHMT: 112035570, 111989703, 111996522; [histone H3]-lysine4/36 N-trimethyltransferase SMYD: 112037474; [histone H3]-lysine27 N-trimethyltransferase EZH2: 112038731; [histone H3]-lysine36 N-dimethyltransferase SETMAR: 111996085; calmodulin-lysine N-methyltransferase: 112023663; [histone H3]-lysine9 N-dimethyltransferase: 112025017, 112020905; [histone H3]-lysine27 N-methyltransferase: 112008849, 112038577.
* Protein N6-methyl-L-lysine => Protein N6,N6-dimethyl-L-lysine. S-Adenosyl-L-methionine + Protein N6-methyl-L-lysine <=> S-Adenosyl-L-homocysteine + Protein N6,N6-dimethyl-L-lysine (R04866, EC 2.1.1.354, 2.1.1.355, 2.1.1.356, 2.1.1.357, 2.1.1.368, 2.1.1.60). Catalysed by [histone H3]-lysine9 N-trimethyltransferase EHMT: 112035570, 111989703, 111996522; [histone H3]-lysine4/36 N-trimethyltransferase SMYD: 112037474; [histone H3]-lysine27 N-trimethyltransferase EZH2: 112038731; [histone H3]-lysine36 N-dimethyltransferase SETMAR: 111996085; calmodulin-lysine N-methyltransferase: 112023663; [histone H3]-lysine9 N-dimethyltransferase: 112025017, 112020905.
* Protein N6,N6-dimethyl-L-lysine => Protein N6,N6,N6-trimethyl-L-lysine. S-Adenosyl-L-methionine + Protein N6,N6-dimethyl-L-lysine <=> S-Adenosyl-L-homocysteine + Protein N6,N6,N6-trimethyl-L-lysine (R04867, EC 2.1.1.354, 2.1.1.355, 2.1.1.356, 2.1.1.60). Catalysed by [histone H3]-lysine9 N-trimethyltransferase EHMT: 112035570, 111989703, 111996522; [histone H3]-lysine4/36 N-trimethyltransferase SMYD: 112037474; [histone H3]-lysine27 N-trimethyltransferase EZH2: 112038731; calmodulin-lysine N-methyltransferase: 112023663.
* 4-Trimethylammoniobutanal => 4-Trimethylammoniobutanoate. 4-Trimethylammoniobutanal + NAD+ + H2O <=> 4-Trimethylammoniobutanoate + NADH + H+ (R03283, EC 1.2.1.3). Catalysed by aldehyde dehydrogenase (NAD+): 112001970, 112020173, 112010329, 112010330, 112010331, 112010332, 111992689, 112015198, 112015204, 112015217, 112029378, 112019927, 112035691, 112039267; aldehyde dehydrogenase family 7 member A1: 111996661.
